Gut microbiome atlas model msp_0187: Reactions with no subsystem (part 3 of 3)
Organism: Bacteroides togonis (metagenomic species pangenome msp_0187)
503 reactions.

- H2O + GM3 → Neu5Ac + LacCer in the cytosol. rxn06394 (EC 3.2.1.18), no gene assigned.
- Base Q + tRNA guanine → H+ + Guanine + tRNA queuine in the cytosol. tRNA-guanine:queuine tRNA-ribosyltransferase (EC 2.4.2.29), no gene assigned.
- H2O + Monoamide of a dicarboxylic acid → NH3 + Dicarboxylate in the cytosol. Monoamide of a dicarboxylic acid amidohydrolase (EC 3.5.1.3), no gene assigned.
- H2O + (S)-2-Haloacid ⇌ 2 H+ + Halide + (R)-2-Hydroxyacid in the cytosol. (S)-2-haloacid halidohydrolase (EC 3.8.1.2, 3.8.1.10), no gene assigned.
- H2O + Monocarboxylic acid amide → NH3 + Carboxylic acid in the cytosol. Monocarboxylic acid amide amidohydrolase (EC 3.5.1.4), no gene assigned.
- NAD + Protein dithiol → NADH + H+ + Protein disulfide in the cytosol. NADH:protein-disulfide oxidoreductase (EC 1.8.1.8), no gene assigned.
- NADP + Protein dithiol ⇌ NADPH + H+ + Protein disulfide in the cytosol. NADPH:protein-disulfide oxidoreductase (EC 1.8.1.8), no gene assigned.
- UDP-glucose + (Glycerophosphate)n ⇌ UDP + alpha-D-Glucosylpoly(glycerol phosphate) in the cytosol. UDPglucose:poly(glycerol-phosphate) alpha-D-glucosyltransferase (EC 2.4.1.52), no gene assigned.
- H2O + S-(2-Hydroxyacyl)glutathione → GSH + 2-Hydroxy carboxylate in the cytosol. S-(2-Hydroxyacyl)glutathione hydrolase (EC 3.1.2.6), no gene assigned.
- 2 GSH + 2 H+ + Arsenate ⇌ H2O + Oxidized glutathione + Arsenite in the cytosol. arsenate reductase (EC 1.20.4.1), no gene assigned.
- H+ + Amino acid + (5-L-Glutamyl)-peptide ⇌ Peptide + 5-L-Glutamyl amino acid in the cytosol. (5-Glutamyl)-peptide:amino-acid 5-glutamyltransferase (EC 2.3.2.2), no gene assigned.
- H+ + Se-Methylselenocysteine + (5-L-Glutamyl)-peptide ⇌ 5-L-Glutamyl-Se-methylselenocysteine + Peptide in the cytosol. (5-Glutamyl)-peptide:amino-acid 5-glutamyltransferase (EC 2.3.2.2), no gene assigned.
- H2O + N-Substituted aminoacyl-tRNA → H+ + tRNA + N-Substituted amino acid in the cytosol. Aminoacyl-tRNA aminoacylhydrolase (EC 3.1.1.29), no gene assigned.
- ATP + H2CO3 + Holo-[carboxylase] ⇌ ADP + Phosphate + H+ + Carboxybiotin-carboxyl-carrier protein in the cytosol. biotin-carboxyl-carrier-protein:carbon-dioxide ligase (ADP-forming) (EC 6.3.4.14), no gene assigned.
- H2O + DGDG → Galactose + MGDG in the cytosol. Digalactosyl-diacylglycerol galactohydrolase (EC 3.2.1.22), no gene assigned.
- ATP + H+ + BIOT + Apo-[acetyl-CoA carboxylase] → PPi + AMP + Holo-[acetyl-CoA carboxylase] in the cytosol. Biotin:apo-[acetyl-CoA:carbondioxide ligase (ADP-forming)] ligase (EC 6.3.4.15), no gene assigned.
- H2O + GD1a → Neu5Ac + GM1 in the cytosol. rxn06760 (EC 3.2.1.18), no gene assigned.
- H2O + GM1 → Galactose + GM2 in the cytosol. D-Galactosyl-N-acetyl-D-galactosaminyl-(N-acetylneuraminyl)-D- (EC 3.2.1.23), no gene assigned.
- H2O + GM2 → Neu5Ac + GA2 in the cytosol. rxn06752 (EC 3.2.1.18), no gene assigned.
- S-Adenosyl-L-methionine + Dihydroflavodoxin + [Formate C-acetyltransferase]-glycine ⇌ L-Methionine + 5'-Deoxyadenosine + Flavodoxin semiquinone + [Formate C-acetyltransferase]-glycin-2-yl radical in the cytosol. Formate acetyltransferase-glycine (EC 1.97.1.4), no gene assigned.
- H2O + L-Methionine + trdox ⇌ trdrd + L-Methionine (R)-S-oxide in the cytosol. L-methionine:thioredoxin-disulfide S-oxidoreductase [L-methionine (EC 1.8.4.14), no gene assigned.
- H2S2O3 + O-Acetyl-L-serine + trdrd → Acetate + Sulfite + L-Cysteine + trdox in the cytosol. cysteine synthase (Thiosulfate) (EC 4.2.99.8, 2.5.1.47, 2.5.1.49), no gene assigned.
- trdrd + Ribonucleoside diphosphate → H2O + 2'-Deoxyribonucleoside diphosphate + trdox in the cytosol. 2'-Deoxyribonucleoside diphosphate:oxidized-thioredoxin (EC 1.17.4.1), no gene assigned.
- Ribonucleoside triphosphate + trdrd → H2O + 2'-Deoxyribonucleoside triphosphate + trdox in the cytosol. 2'-Deoxyribonucleoside triphosphate:oxydized-thioredoxin (EC 1.17.4.2), no gene assigned.
- H2O + Cyanoglycoside → D-Glucose + Cyanohydrin in the cytosol. Cyanoglycoside glucohydrolase (EC 3.2.1.21), no gene assigned.
- cis-3-Chloro-2-propene-1-ol → 2 H+ + cis-3-Chloroallyl aldehyde in the cytosol. rxn06889 (EC 1.1.1.1), no gene assigned.
- H2O + Formyl-L-methionyl peptide ⇌ Formate + H+ + Methionyl peptide in the cytosol. Formyl-L-methionyl peptide amidohydrolase (EC 3.5.1.88), no gene assigned.
- 2 H+ + O2- + Reduced rubredoxin ⇌ H2O2 + Oxidized rubredoxin in the cytosol. rubredoxin:superoxide oxidoreductase (EC 1.15.1.2), no gene assigned.
- H2O + Amide → NH3 + Carboxylic acid in the cytosol. rxn07056 (EC 3.5.1.1, 3.5.1.2, 3.5.1.3, 3.5.1.4, 3.5.1.5, 3.5.1.6, 3.5.1.12, 3.5.1.19, 3.5.1.20, 3.5.1.29, 3.5.1.30, 3.5.1.35, 3.5.1.38, 3.5.1.42, 3.5.1.43, 3.5.1.44), no gene assigned.
- NH3 + Amide → H2O + H+ + Amidines in the cytosol. rxn07059 (EC 3.5.3.5, 3.5.3.6, 3.5.3.9, 3.5.3.12, 3.5.3.13), no gene assigned.
- 2 S-Adenosyl-L-methionine + 2 H2S + Protein N6-(octanoyl)lysine → 2 L-Methionine + 2 5'-Deoxyadenosine + Protein N6-(lipoyl)lysine in the cytosol. protein N6-(octanoyl)lysine:sulfur sulfurtransferase (EC 2.8.1.8), no gene assigned.
- 2 GTP ⇌ 2 PPi + cdiGMP in the cytosol. rxn07846 (EC 4.6.1.-), no gene assigned.
- NADPH + H+ + Acetoacetyl-ACP → NADP + (R)-3-Hydroxyacyl-[acyl-carrier protein] in the cytosol. 3-oxoacyl-[acyl-carrier-protein] reductase (n-C4:0) (EC 1.1.1.100), no gene assigned.
- H+ + Malonyl-acyl-carrierprotein- + cis-dec-3-enoyl-[acyl-carrier protein] → CO2 + ACP + 3-oxo-cis-dodec-5-enoyl-[acyl-carrier protein] in the cytosol. 3-oxoacyl-[acyl-carrier-protein] synthase (n-C12:1) (EC 2.3.1.41), no gene assigned.
- NADPH + H+ + 3-oxo-cis-dodec-5-enoyl-[acyl-carrier protein] → NADP + (R)-3-hydroxy-cis-dodec-5-enoyl-[acyl-carrier protein] in the cytosol. 3-oxoacyl-[acyl-carrier-protein] reductase (n-C12:1) (EC 1.1.1.100), no gene assigned.
- H+ + Malonyl-acyl-carrierprotein- + Palmitoyl-ACP → CO2 + ACP + 3-Oxooctadecanoyl-[acyl-carrier protein] in the cytosol. 3-oxoacyl-[acyl-carrier-protein] synthase (n-C18:0) (EC 2.3.1.41), no gene assigned.
- NADPH + H+ + 3-Oxooctadecanoyl-[acyl-carrier protein] → NADP + R-3-Hydroxyoctadecanoyl-acyl-carrierprotein- in the cytosol. 3-oxoacyl-[acyl-carrier-protein] reductase (n-C18:0) (EC 1.1.1.100), no gene assigned.
- H2O + Arbutin-6P → D-glucose-6-phosphate + Quinol in the cytosol. Arbutin 6-phosphate glucohydrolase (EC 3.2.1.86), no gene assigned.
- ATP + 1,2-Diacyl-sn-glycerol didodecanoyl → ADP + 1,2-didodecanoyl-sn-glycerol 3-phosphate in the cytosol. diacylglycerol kinase (n-C12:0) (EC 2.7.1.107), no gene assigned.
- ATP + 1,2-Diacyl-sn-glycerol ditetradecanoyl → ADP + 1,2-ditetradecanoyl-sn-glycerol 3-phosphate in the cytosol. diacylglycerol kinase (n-C14:0) (EC 2.7.1.107), no gene assigned.
- ATP + 1,2-Diacyl-sn-glycerol ditetradec-7-enoyl → ADP + 1,2-ditetradec-7-enoyl-sn-glycerol 3-phosphate in the cytosol. diacylglycerol kinase (n-C14:1) (EC 2.7.1.107), no gene assigned.
- ATP + 1,2-Diacyl-sn-glycerol dihexadecanoyl → ADP + 1,2-dihexadecanoyl-sn-glycerol 3-phosphate in the cytosol. diacylglycerol kinase (n-C16:0) (EC 2.7.1.107), no gene assigned.
- ATP + 1,2-Diacyl-sn-glycerol dihexadec-9-enoyl → ADP + 1,2-dihexadec-9-enoyl-sn-glycerol 3-phosphate in the cytosol. diacylglycerol kinase (n-C16:1) (EC 2.7.1.107), no gene assigned.
- ATP + 1,2-Diacyl-sn-glycerol dioctadecanoyl → ADP + 1,2-dioctadecanoyl-sn-glycerol 3-phosphate in the cytosol. diacylglycerol kinase (n-C18:0) (EC 2.7.1.107), no gene assigned.
- ATP + 1,2-Diacyl-sn-glycerol dioctadec-11-enoyl → ADP + 1,2-dioctadec-11-enoyl-sn-glycerol 3-phosphate in the cytosol. diacylglycerol kinase (n-C18:1) (EC 2.7.1.107), no gene assigned.
- NADH + H+ + trans-3-cis-5-dodecenoyl-[acyl-carrier protein] → NAD + cis-dodec-5-enoyl-[acyl-carrier protein] in the cytosol. enoyl-[acyl-carrier-protein] reductase (NADH) (n-C12:1) (EC 1.3.1.9), no gene assigned.
- H+ + Malonyl-acyl-carrierprotein- + cis-dodec-5-enoyl-[acyl-carrier protein] → CO2 + ACP + 3-oxo-cis-myristol-7-eoyl-[acyl-carrier protein] in the cytosol. 3-oxoacyl-[acyl-carrier-protein] synthase (n-C14:1) (EC 2.3.1.41), no gene assigned.
- NADPH + H+ + 3-oxo-cis-myristol-7-eoyl-[acyl-carrier protein] → NADP + (R)-3-hydroxy-cis-myristol-7-eoyl-[acyl-carrier protein] in the cytosol. 3-oxoacyl-[acyl-carrier-protein] reductase (n-C14:1) (EC 1.1.1.100), no gene assigned.
- NADPH + H+ + trans-3-cis-5-dodecenoyl-[acyl-carrier protein] → NADP + cis-dodec-5-enoyl-[acyl-carrier protein] in the cytosol. enoyl-[acyl-carrier-protein] reductase (NADPH) (n-C12:1) (EC 1.3.1.10), no gene assigned.
- NADH + H+ + trans-3-cis-7-myristoleoyl-[acyl-carrier protein] → NAD + Tetradecenoyl-ACP in the cytosol. enoyl-[acyl-carrier-protein] reductase (NADH) (n-C14:1) (EC 1.3.1.9), no gene assigned.
- H+ + Malonyl-acyl-carrierprotein- + Tetradecenoyl-ACP → CO2 + ACP + 3-oxo-cis-palm-9-eoyl-[acyl-carrier protein] in the cytosol. 3-oxoacyl-[acyl-carrier-protein] synthase (n-C16:1) (EC 2.3.1.41), no gene assigned.
- NADPH + H+ + 3-oxo-cis-palm-9-eoyl-[acyl-carrier protein] → NADP + (R)-3-hydroxy-cis-palm-9-eoyl-[acyl-carrier protein] in the cytosol. 3-oxoacyl-[acyl-carrier-protein] reductase (n-C16:1) (EC 1.1.1.100), no gene assigned.
- H2O + Tetradecenoyl-ACP → H+ + ACP + tetradecenoate in the cytosol. fatty-acyl-ACP hydrolase (EC 3.1.2.14), no gene assigned.
- ATP + CoA + H+ + tetradecenoate → PPi + AMP + Tetradecenoyl-CoA in the cytosol. fatty-acid-CoA ligase (tetradecenoate transport via vectoral Co-A coupling) (EC 6.2.1.3), no gene assigned.
- NADPH + H+ + trans-3-cis-7-myristoleoyl-[acyl-carrier protein] → NADP + Tetradecenoyl-ACP in the cytosol. enoyl-[acyl-carrier-protein] reductase (NADPH) (n-C14:1) (EC 1.3.1.10), no gene assigned.
- NADH + H+ + trans-3-cis-9-palmitoleoyl-[acyl-carrier protein] → NAD + Hexadecenoyl-ACP in the cytosol. enoyl-[acyl-carrier-protein] reductase (NADH) (n-C16:1) (EC 1.3.1.9), no gene assigned.
- H+ + Malonyl-acyl-carrierprotein- + Hexadecenoyl-ACP → CO2 + ACP + 3-oxo-cis-vacc-11-enoyl-[acyl-carrier protein] in the cytosol. 3-oxoacyl-[acyl-carrier-protein] synthase (n-C18:1) (EC 2.3.1.41), no gene assigned.
- NADPH + H+ + 3-oxo-cis-vacc-11-enoyl-[acyl-carrier protein] → NADP + (R)-3-hydroxy-cis-vacc-11-enoyl-[acyl-carrier protein] in the cytosol. 3-oxoacyl-[acyl-carrier-protein] reductase (n-C18:1) (EC 1.1.1.100), no gene assigned.
- H2O + Hexadecenoyl-ACP → H+ + ACP + hexadecenoate in the cytosol. fatty-acyl-ACP hydrolase (EC 3.1.2.14), no gene assigned.
- NADPH + H+ + trans-3-cis-9-palmitoleoyl-[acyl-carrier protein] → NADP + Hexadecenoyl-ACP in the cytosol. enoyl-[acyl-carrier-protein] reductase (NADPH) (n-C16:1) (EC 1.3.1.10), no gene assigned.
- NADH + H+ + trans-octadec-2-enoyl-[acyl-carrier protein] → NAD + Octadecanoyl-ACP in the cytosol. enoyl-[acyl-carrier-protein] reductase (NADH) (n-C18:0) (EC 1.3.1.9), no gene assigned.
- NADPH + H+ + trans-octadec-2-enoyl-[acyl-carrier protein] → NADP + Octadecanoyl-ACP in the cytosol. enoyl-[acyl-carrier-protein] reductase (NADPH) (n-C18:0) (EC 1.3.1.10), no gene assigned.
- NADH + H+ + trans-3-cis-11-vacceoyl-[acyl-carrier protein] → NAD + Octadecenoyl-ACP in the cytosol. enoyl-[acyl-carrier-protein] reductase (NADH) (n-C18:1) (EC 1.3.1.9), no gene assigned.
- H2O + Octadecenoyl-ACP → H+ + ACP + octadecenoate in the cytosol. fatty-acyl-ACP hydrolase (EC 3.1.2.14), no gene assigned.
- NADPH + H+ + trans-3-cis-11-vacceoyl-[acyl-carrier protein] → NADP + Octadecenoyl-ACP in the cytosol. enoyl-[acyl-carrier-protein] reductase (NADPH) (n-C18:1) (EC 1.3.1.10), no gene assigned.
- H2O + (2E)-Octadecenoyl-CoA → (S)-3-Hydroxyoctadecanoyl-CoA in the cytosol. 3-hydroxyacyl-CoA dehydratase (3-hydroxyoctadecanoyl-CoA) (EC 4.2.1.17), no gene assigned.
- NAD + (S)-3-Hydroxyoctadecanoyl-CoA ⇌ NADH + H+ + 3-Oxostearoyl-CoA in the cytosol. 3-hydroxyacyl-CoA dehydrogenase (3-oxooctadecanoyl-CoA) (EC 1.1.1.35), no gene assigned.
- ATP + CoA + H+ + Decanoate → PPi + AMP + Decanoyl-CoA in the cytosol. fatty-acid-CoA ligase (decanoate transport via vectoral Co-A coupling) (EC 6.2.1.3), no gene assigned.
- ATP + CoA + H+ + ddca → PPi + AMP + Lauroyl-CoA in the cytosol. fatty-acid-CoA ligase (dodecanoate transport via vectoral Co-A coupling) (EC 6.2.1.3), no gene assigned.
- ATP + CoA + H+ + Hexanoate → PPi + AMP + Hexanoyl-CoA in the cytosol. fatty-acid-CoA ligase (hexanoate transport via vectoral Co-A coupling) (EC 6.2.1.3), no gene assigned.
- ATP + CoA + H+ + octanoate → PPi + AMP + Octanoyl-CoA in the cytosol. fatty-acid-CoA ligase (octanoate transport via vectoral Co-A coupling) (EC 6.2.1.3), no gene assigned.
- H2O + Glycerophosphoserine → L-Serine + Glycerol-3-phosphate in the cytosol. Glycerophosphodiester phosphodiesterase (Glycerophosphoserine) (EC 3.1.4.46), no gene assigned.
- H2O + Glycerophosphoglycerol → Glycerol-3-phosphate + Glycerol in the cytosol. Glycerophosphodiester phosphodiesterase (Glycerophosphoglycerol) (EC 3.1.4.46), no gene assigned.
- ATP + L-Lysine + H+ + tRNA(Lys) → PPi + AMP + L-Lysine-tRNA (Lys) in the cytosol. Lysyl-tRNA synthetase (EC 6.1.1.6), no gene assigned.
- H2O + two disacharide linked murein units, pentapeptide crosslinked tetrapeptide (A2pm->D-ala) (middle of chain) ⇌ Ala-Ala + two disacharide linked murein units, tripeptide crosslinked tetrapeptide (A2pm->D-ala) (middle of chain) in the cytosol. murein L,D-carboxypeptidase (murein5px4p) (periplasm) (EC 3.4.17.13), no gene assigned.
- H2O + two linked disacharide pentapeptide murein units (uncrosslinked, middle of chain) ⇌ Ala-Ala + two linked disacharide pentapeptide and tripeptide murein units (uncrosslinked, middle of chain) in the cytosol. murein L,D-carboxypeptidase (murein5p5p) (periplasm) (EC 3.4.17.13), no gene assigned.
- H2O + two disacharide linked murein units, pentapeptide corsslinked tripeptide (A2pm->A2pm) (middle of chain) ⇌ Ala-Ala + two disacharide linked murein units, tripeptide crosslinked tripeptide (A2pm->A2pm) (middle of chain) in the cytosol. murein L,D-carboxypeptidase (murein5px3p) (periplasm) (EC 3.4.17.13), no gene assigned.
- H2O + dIMP → Phosphate + H+ + Deoxyinosine in the cytosol. 5'-nucleotidase (dIMP) (EC 3.1.3.5), no gene assigned.
- H2O + GTP → H+ + Guanosine + Triphosphate in the cytosol. Nucleoside triphosphate tripolyhydrolase (EC 3.1.5.1), no gene assigned.
- ATP + Phosphate + H+ ⇌ ADP + PPi in the cytosol. polyphosphate kinase (EC 2.7.4.1), no gene assigned.
- H2O + UDP-N-acetylglucosamine → UMP + N-Acetyl-D-glucosamine1-phosphate in the cytosol. UDP-N-acetyl-D-glucosamine pyrophosphohydrolase (periplasm) (EC 3.6.1.45), no gene assigned.
- H2O + UDP-galactose → UMP + D-Galactose 1-phosphate in the cytosol. UDPgalactose pyrophosphohydrolase (EC 3.6.1.45), no gene assigned.
- H2O + D-Galactose 1-phosphate → Phosphate + H+ + Galactose in the cytosol. D-galactose 1-phosphatase (EC 3.1.3.10), no gene assigned.
- H2O + UDPglucuronate → UMP + D-Glucuronate 1-phosphate in the cytosol. UDP-D-glucuronate pyrophosphohydrolase (periplasm) (EC 3.6.1.45), no gene assigned.
- NADH + H+ + L-Sorbose → NAD + D-Gulitol in the cytosol. L-sorbitol dehydrogenase (L-sorbose-producing) (EC 1.1.1.14), no gene assigned.
- Amylose ⇌ Glycogen in the cytosol. 1,4-alpha-glucan branching enzyme (EC 2.4.1.18), no gene assigned.
- Phosphate + H+ + Glycogen ⇌ Glucose-1-phosphate + glycogen(n-1) in the cytosol. cpd00155 phosphorylase (EC 2.4.1.1), no gene assigned.
- Phosphate + H+ + branching glycogen ⇌ Glucose-1-phosphate + glycogen(n-1)branch in the cytosol. glycogen phosphorylase (EC 2.4.1.1), no gene assigned.
- ADPglucose + glycogen(n-1) ⇌ ADP + Glycogen in the cytosol. glycogen synthase (ADPGlc) (EC 2.4.1.21), no gene assigned.
- Glycogen ⇌ branching glycogen in the cytosol. 1,4-alpha-glucan branching enzyme (glycogen -> bglycogen) (EC 2.4.1.18), no gene assigned.
- UDP-glucose + glycogen(n-1) ⇌ UDP + Glycogen in the cytosol. glycogen synthase (UDPGlc) (EC 2.4.1.11), no gene assigned.
- ATP + CoA + H+ + hexacosanoate → PPi + AMP + Hexacosanoyl-CoA in the cytosol. fatty-acid--CoA ligase (n-C26:0), peroxisomal (EC 6.2.1.3), no gene assigned.
- ATP + CoA + H+ + tetracosanoate → PPi + AMP + Lignoceroyl-CoA in the cytosol. fatty-acid--CoA ligase (n-C24:0), peroxisomal (EC 6.2.1.3), no gene assigned.
- H2O + Octadecynoyl-ACP → H+ + ACP + octadecynoate in the cytosol. fatty-acyl-ACP hydrolase (EC 3.1.2.14), no gene assigned.
- ATP + CoA + H+ + octadecynoate → PPi + AMP + Octadecynoyl-CoA in the cytosol. fatty-acid--CoA ligase (octadecynoate) (EC 6.2.1.3), no gene assigned.
- NADH + H+ + 3-Oxohexacosyl-CoA → NAD + (S)-3-Hydroxyhexacosyl-CoA in the cytosol. 3-hydroxyacyl-CoA dehydrogenase (3-oxohexacosyl-CoA), peroxisomal (EC 1.1.1.35), no gene assigned.
- H2O + trans-Hexacos-2-enoyl-CoA ⇌ (S)-3-Hydroxyhexacosyl-CoA in the cytosol. 3-hydroxyacyl-CoA dehydratase (3-hydroxyhexacosyl-CoA), peroxisomal (EC 4.2.1.17), no gene assigned.
- AIR → Phosphate + Glycolaldehyde + Toxopyrimidine in the cytosol. 4-amino-5-hydroxymethyl-2-methylpyrimidine synthetase, no gene assigned.
- S-Adenosyl-L-methionine + Cytosine → S-Adenosyl-homocysteine + H+ + 5-Methylcytosine in the cytosol. cytosine 5-methyltransferase (EC 2.1.1.37), no gene assigned.
- 2,3-Dihydroxy-3-methylvalerate → H2O + (R)-2-Oxo-3-methylpentanoate in the cytosol. dihydroxy-acid dehydratase (2,3-dihydroxy-3-methylpentanoate) (EC 4.2.1.9), no gene assigned.
- Starch ⇌ Dextrin in the cytosol. alpha-amylase (EC 3.2.1.1), no gene assigned.
- 2 H2O + Arabinan ⇌ 3 L-Arabinose in the cytosol. alpha-N-arabinofuranosidase (EC 3.2.1.55), no gene assigned.
- H2O + Salicin-6P → D-glucose-6-phosphate + Saligenin in the cytosol. Salicin 6-phosphate glucohydrolase (EC 3.2.1.86), no gene assigned.
- H2O + 1,4-beta-D-Xylan ⇌ Xylose in the cytosol. xylan 1,4-beta-xylosidase (EC 3.2.1.37), no gene assigned.
- 11 NADPH + 16 H+ + 6 Malonyl-CoA + 2-Methylbutyryl-CoA ⇌ 5 H2O + 11 NADP + 7 CoA + 6 CO2 + Fatty acid (Anteiso-C17:1) in the cytosol. b-ketoacyl synthetase (Anteiso-C17:1) (EC 2.3.1.41), no gene assigned.
- ATP + CoA + Fatty acid (Anteiso-C17:1) → PPi + AMP + Anteiso-C17:1 CoA in the cytosol. fatty-acid--CoA ligase (anteiso-C17:1) (EC 6.2.1.3), no gene assigned.
- 11 NADPH + 16 H+ + 6 Malonyl-CoA + Isobutyryl-CoA ⇌ 5 H2O + 11 NADP + 7 CoA + 6 CO2 + Fatty acid (Iso-C16:1) in the cytosol. b-ketoacyl synthetase (Iso-C16:1) (EC 2.3.1.41), no gene assigned.
- ATP + CoA + Fatty acid (Iso-C16:1) → PPi + AMP + Iso-C16:1 CoA in the cytosol. fatty-acid--CoA ligase (Iso-C16:1) (EC 6.2.1.3), no gene assigned.
- 11 NADPH + 16 H+ + 6 Malonyl-CoA + Isovaleryl-CoA ⇌ 5 H2O + 11 NADP + 7 CoA + 6 CO2 + Fatty acid (Iso-C17:1) in the cytosol. b-ketoacyl synthetase (Iso-C17:1) (EC 2.3.1.41), no gene assigned.
- ATP + CoA + Fatty acid (Iso-C17:1) → PPi + AMP + Iso-C17:1 CoA in the cytosol. fatty-acid--CoA ligase (Iso-C17:1) (EC 6.2.1.3), no gene assigned.
- H2O + CMP + H+ → NH3 + UMP in the cytosol. dCMP deaminase (CMP) (EC 3.5.4.12), no gene assigned.
- NAD + GTP → NADP + GDP in the cytosol. NAD kinase (GTP) (EC 2.7.1.23), no gene assigned.
- NAD + dGTP → NADP + dGDP in the cytosol. NAD kinase (dGTP) (EC 2.7.1.23), no gene assigned.
- NAD + TTP → NADP + dTDP in the cytosol. NAD kinase (dTTP) (EC 2.7.1.23), no gene assigned.
- H2O + ATP + Cbl ⇌ Phosphate + PPi + Calomide in the cytosol. cob(I)alamin adenosyltransferase (EC 2.5.1.17), no gene assigned.
- H2O + Phosphatidylglycerophosphate → Phosphate + H+ + Phospatidylglycerol (Ecoli) in the cytosol. Phosphatidylglycerol phosphate phosphatase (Ecoli) (EC 3.1.3.27), no gene assigned.
- 45 CDPglycerol + N-Acetyl-beta-D-mannosaminyl-1,4-N-acetyl-D- glucosaminyldiphosphoundecaprenol → 45 CMP + Prenol-45n teichoic acid in the cytosol. CDP-glycerol:poly(glycerophosphate) glycerophosphotransferase (EC 2.7.8.12), no gene assigned.
- 45 UDP-glucose + Prenol-45n teichoic acid → 45 UDP + Prenol-45n teichoic acid-glucose substituted in the cytosol. Poly(glycerol-phosphate) alpha-glucosyltransferase (EC 2.4.1.52), no gene assigned.
- CO2 + Diisoheptadecanoylphosphatidylethanolamine → 2 H+ + Diisoheptadecanoylphosphatidylserine in the cytosol. isoheptadecanoyl-phosphatidylserine decarboxylase (EC 4.1.1.65), no gene assigned.
- CO2 + Dianteisoheptadecanoylphosphatidylethanolamine → 2 H+ + Dianteisoheptadecanoylphosphatidylserine in the cytosol. anteisoheptadecanoyl-phosphatidylserine decarboxylase (EC 4.1.1.65), no gene assigned.
- CO2 + Diisotetradecanoylphosphatidylethanolamine → 2 H+ + Diisotetradecanoylphosphatidylserine in the cytosol. isotetradecanoyl-phosphatidylserine decarboxylase (EC 4.1.1.65), no gene assigned.
- CO2 + Diisopentadecanoylphosphatidylethanolamine → 2 H+ + Diisopentadecanoylphosphatidylserine in the cytosol. isopentadecanoyl-phosphatidylserine decarboxylase (EC 4.1.1.65), no gene assigned.
- CO2 + Dianteisopentadecanoylphosphatidylethanolamine → 2 H+ + Dianteisopentadecanoylphosphatidylserine in the cytosol. anteisopentadecanoyl-phosphatidylserine decarboxylase (EC 4.1.1.65), no gene assigned.
- CO2 + Diisohexadecanoylphosphatidylethanolamine → 2 H+ + Diisohexadecanoylphosphatidylserine in the cytosol. isohexadecanoyl-phosphatidylserine decarboxylase (EC 4.1.1.65), no gene assigned.
- ATP + 1,2-Diisoheptadecanoyl-sn-glycerol → ADP + 1,2-diisoheptadecanoyl-sn-glycerol 3-phosphate in the cytosol. isoheptadecanoyl-Diacylglycerol kinase (EC 2.7.1.107), no gene assigned.
- ATP + 1,2-Dianteisoheptadecanoyl-sn-glycerol → ADP + 1,2-dianteisoheptadecanoyl-sn-glycerol 3-phosphate in the cytosol. anteisoheptadecanoyl-Diacylglycerol kinase (EC 2.7.1.107), no gene assigned.
- ATP + 1,2-Diisotetradecanoyl-sn-glycerol → ADP + 1,2-diisotetradecanoyl-sn-glycerol 3-phosphate in the cytosol. isotetradecanoyl-Diacylglycerol kinase (EC 2.7.1.107), no gene assigned.
- ATP + 1,2-Diisopentadecanoyl-sn-glycerol → ADP + 1,2-diisopentadecanoyl-sn-glycerol 3-phosphate in the cytosol. isopentadecanoyl-Diacylglycerol kinase (EC 2.7.1.107), no gene assigned.
- ATP + 1,2-Dianteisopentadecanoyl-sn-glycerol → ADP + 1,2-dianteisopentadecanoyl-sn-glycerol 3-phosphate in the cytosol. anteisopentadecanoyl-Diacylglycerol kinase (EC 2.7.1.107), no gene assigned.
- ATP + 1,2-Diisohexadecanoyl-sn-glycerol → ADP + 1,2-diisohexadecanoyl-sn-glycerol 3-phosphate in the cytosol. isohexadecanoyl-Diacylglycerol kinase (EC 2.7.1.107), no gene assigned.
- 24 CDPglycerol + Diglucosyl-1,2 dipalmitoylglycerol → 24 CMP + Palmitoyllipoteichoic acid (n=24), linked, unsubstituted in the cytosol. palmitoyl-lipoteichoic acid synthesis (n=24), linked, unsubstituted (EC 2.7.8.12), no gene assigned.
- 24 UDP-glucose + Palmitoyllipoteichoic acid (n=24), linked, unsubstituted → 24 UDP + Palmitoyllipoteichoic acid (n=24), linked, glucose substituted in the cytosol. palmitoyl-lipoteichoic acid synthesis (n=24), linked, glucose substituted (EC 2.4.1.52), no gene assigned.
- 24 CDPglycerol + Diglucosyl-1,2 dimyristoylglycerol → 24 CMP + Myristoyllipoteichoic acid (n=24), linked, unsubstituted in the cytosol. myristoyl-lipoteichoic acid synthesis (n=24), linked, unsubstituted (EC 2.7.8.12), no gene assigned.
- 24 UDP-glucose + Myristoyllipoteichoic acid (n=24), linked, unsubstituted → 24 UDP + Myristoyllipoteichoic acid (n=24), linked, glucose substituted in the cytosol. myristoyl-lipoteichoic acid synthesis (n=24), linked, glucose substituted (EC 2.4.1.52), no gene assigned.
- 24 CDPglycerol + Diglucosyl-1,2 distearoylglycerol → 24 CMP + Stearoyllipoteichoic acid (n=24), linked, unsubstituted in the cytosol. stearoyl-lipoteichoic acid synthesis (n=24), linked, unsubstituted (EC 2.7.8.12), no gene assigned.
- 24 UDP-glucose + Stearoyllipoteichoic acid (n=24), linked, unsubstituted → 24 UDP + Stearoyllipoteichoic acid (n=24), linked, glucose substituted in the cytosol. stearoyl-lipoteichoic acid synthesis (n=24), linked, glucose substituted (EC 2.4.1.52), no gene assigned.
- 24 CDPglycerol + Diglucosyl-1,2 diisoheptadecanoylglycerol → 24 CMP + Isoheptadecanoyllipoteichoic acid (n=24), linked, unsubstituted in the cytosol. isoheptadecanoyl-lipoteichoic acid synthesis (n=24), linked, unsubstituted (EC 2.7.8.12), no gene assigned.
- 24 UDP-glucose + Isoheptadecanoyllipoteichoic acid (n=24), linked, unsubstituted → 24 UDP + Isoheptadecanoyllipoteichoic acid (n=24), linked, glucose substituted in the cytosol. isoheptadecanoyl-lipoteichoic acid synthesis (n=24), linked, glucose substituted (EC 2.4.1.52), no gene assigned.
- 24 CDPglycerol + Diglucosyl-1,2 dianteisoheptadecanoylglycerol → 24 CMP + Anteisoheptadecanoyllipoteichoic acid (n=24), linked, unsubstituted in the cytosol. anteisoheptadecanoyl-lipoteichoic acid synthesis (n=24), linked, unsubstituted (EC 2.7.8.12), no gene assigned.
- 24 UDP-glucose + Anteisoheptadecanoyllipoteichoic acid (n=24), linked, unsubstituted → 24 UDP + Anteisoheptadecanoyllipoteichoic acid (n=24), linked, glucose substituted in the cytosol. anteisoheptadecanoyl-lipoteichoic acid synthesis (n=24), linked, glucose substituted (EC 2.4.1.52), no gene assigned.
- 24 CDPglycerol + Diglucosyl-1,2 diisotetradecanoylglycerol → 24 CMP + Isotetradecanoyllipoteichoic acid (n=24), linked, unsubstituted in the cytosol. isotetradecanoyl-lipoteichoic acid synthesis (n=24), linked, unsubstituted (EC 2.7.8.12), no gene assigned.
- 24 UDP-glucose + Isotetradecanoyllipoteichoic acid (n=24), linked, unsubstituted → 24 UDP + Isotetradecanoyllipoteichoic acid (n=24), linked, glucose substituted in the cytosol. isotetradecanoyl-lipoteichoic acid synthesis (n=24), linked, glucose substituted (EC 2.4.1.52), no gene assigned.
- 24 CDPglycerol + Diglucosyl-1,2 diisopentadecanoylglycerol → 24 CMP + Isopentadecanoyllipoteichoic acid (n=24), linked, unsubstituted in the cytosol. isopentadecanoyl-lipoteichoic acid synthesis (n=24), linked, unsubstituted (EC 2.7.8.12), no gene assigned.
- 24 UDP-glucose + Isopentadecanoyllipoteichoic acid (n=24), linked, unsubstituted → 24 UDP + Isopentadecanoyllipoteichoic acid (n=24), linked, glucose substituted in the cytosol. isopentadecanoyl-lipoteichoic acid synthesis (n=24), linked, glucose substituted (EC 2.4.1.52), no gene assigned.
- 24 CDPglycerol + Diglucosyl-1,2 dianteisopentadecanoylglycerol → 24 CMP + Anteisopentadecanoyllipoteichoic acid (n=24), linked, unsubstituted in the cytosol. anteisopentadecanoyl-lipoteichoic acid synthesis (n=24), linked, unsubstituted (EC 2.7.8.12), no gene assigned.
- 24 UDP-glucose + Anteisopentadecanoyllipoteichoic acid (n=24), linked, unsubstituted → 24 UDP + Anteisopentadecanoyllipoteichoic acid (n=24), linked, glucose substituted in the cytosol. anteisopentadecanoyl-lipoteichoic acid synthesis (n=24), linked, glucose substituted (EC 2.4.1.52), no gene assigned.
- 24 CDPglycerol + Diglucosyl-1,2 diisohexadecanoylglycerol → 24 CMP + Isohexadecanoyllipoteichoic acid (n=24), linked, unsubstituted in the cytosol. isohexadecanoyl-lipoteichoic acid synthesis (n=24), linked, unsubstituted (EC 2.7.8.12), no gene assigned.
- 24 UDP-glucose + Isohexadecanoyllipoteichoic acid (n=24), linked, unsubstituted → 24 UDP + Isohexadecanoyllipoteichoic acid (n=24), linked, glucose substituted in the cytosol. isohexadecanoyl-lipoteichoic acid synthesis (n=24), linked, glucose substituted (EC 2.4.1.52), no gene assigned.
- S-Adenosyl-L-methionine + tRNA guanine → S-Adenosyl-homocysteine + H+ + tRNA containing N1-methylguanine in the cytosol. S-Adenosyl-L-methionine:tRNA (guanine-N1-)-methyltransferase (EC 2.1.1.31), no gene assigned.
- S-Adenosyl-L-methionine + tRNA guanine → S-Adenosyl-homocysteine + tRNA containing N7-methylguanine in the cytosol. S-Adenosyl-L-methionine:tRNA (guanine-N7-)-methyltransferase (EC 2.1.1.33), no gene assigned.
- S-Adenosyl-L-methionine + tRNA guanine → S-Adenosyl-homocysteine + H+ + tRNA containing 2'-O-methylguanosine in the cytosol. S-Adenosyl-L-methionine:tRNA (guanosine-2'-O-)-methyltransferase (EC 2.1.1.34), no gene assigned.
- H2O + Penicillin G → H+ + Benzylpenicilloic acid in the cytosol. rxn11599 (EC 3.5.2.6), no gene assigned.
- NAD + 4-(Phosphonooxy)-threonine ⇌ NADH + CO2 + 3-Amino-2-oxopropyl phosphate in the cytosol. 4-(phosphonooxy)threonine:NAD oxidoreductase (EC 1.1.1.262), no gene assigned.
- Fe2+ + Protoporphyrin ⇌ Heme + 2 H+ in the cytosol. ferrochelatase, no gene assigned.
- PPi + AICAR ⇌ PRPP + C04051 in the cytosol. adenine phosphoribosyltransferase (EC 2.4.2.7), no gene assigned.
- H2O + Crotonyl-CoA ⇌ 3-Hydroxybutyryl-CoA in the cytosol. 3-Hydroxybutyryl-CoA-hydratase, no gene assigned.
- NAD + 3-Hydroxybutyryl-CoA ⇌ NADH + H+ + Acetoacetyl-CoA in the cytosol. 3-Hydroxybutyryl-CoA-reductase, no gene assigned.
- NADP + H+ + ferrodoxin (reduced form 4:2) ⇌ NADPH + ferrodoxin (oxidized form 4:2) in the cytosol. ferredoxin-NADP reductase (EC 1.18.1.2), no gene assigned.
- L-Proline + Ubiquinone-8 → H+ + 1-Pyrroline-5-carboxylate + Ubiquinol-8 in the cytosol. proline oxidase (EC 1.5.1.2), no gene assigned.
- 2 Undecaprenyl-diphospho-N-acetylmuramoyl--N-acetylglucosamine-L-ala-D-glu-meso-2-6-diaminopimeloyl-D-ala-D-ala → 2 H+ + 2 Bactoprenyl diphosphate + two linked disacharide pentapeptide murein units (uncrosslinked, middle of chain) in the cytosol. Peptidoglycan subunit synthesis, no gene assigned.
- ATP + N-Acetyl-D-hexosamine ⇌ ADP + N-Acetyl-alpha-D-hexosamine 1-phosphate in the cytosol. ATP:N-acetyl-D-hexosamine 1-phosphotransferase (EC 2.7.1.162), no gene assigned.
- ATP + tRNA uridine + C15812 ⇌ PPi + AMP + C15811 + tRNA containing s2U in the cytosol. [enzyme]-S-sulfanylcysteine:tRNA-uridine sulfurtransferase(ATP-hydrolysing) (EC 2.8.1.4), no gene assigned.
- NADPH + H+ + 2-Keto-D-gluconic acid → NADP + GLCN in the cytosol. D-gluconate:NADP+ 2-oxidoreductase (EC 1.1.1.215), no gene assigned.
- H2O + N-Acyl-L-homoserine lactone ⇌ N-Acyl-L-homoserine in the cytosol. N-acyl-L-homoserine-lactone lactonohydrolase (EC 3.1.1.81), no gene assigned.
- 4 NADPH + 2 H+ + Selenite → 3 H2O + 4 NADP + Selenide in the cytosol. Hydrogen selenide:NADP+ oxidoreductase (EC 1.8.1.2), no gene assigned.
- AMP + Cytochrome c3+ + Selenite → 2 H+ + Cytochrome c2+ + Adenylylselenate in the cytosol. AMP,sulfite:(acceptor) oxidoreductase (EC 1.8.99.2), no gene assigned.
- 2 Cytochrome c2+ + Adenylylselenate → AMP + 2 Cytochrome c3+ + Selenite in the cytosol. AMP,sulfite:(acceptor) oxidoreductase (EC 1.8.99.2), no gene assigned.
- 3 NADP + 9 H+ + Selenite → 3 H2O + 3 NADPH + Selenide in the cytosol. Hydrogen selenide:NADP+ oxidoreductase (EC 1.8.1.2), no gene assigned.
- ATP + Adenylylselenate ⇌ ADP + H+ + 3'-Phosphoadenylylselenate in the cytosol. ATP:adenylylsulfate 3'-phosphotransferase (EC 2.7.1.25), no gene assigned.